Pathway: Pyruvate metabolism - Spiroplasma taiwanense
KEGG pathway stai00620
Organism: Spiroplasma taiwanense (Prokaryotes > Bacteria > Mycoplasmatota > Spiroplasma)
The steps and any description are KEGG's general ones. This genome's genes are matched to them by orthology.
Class: Metabolism > Carbohydrate metabolism

Pyruvate oxidation, pyruvate => acetyl-CoA (module M00307, complete in this genome):
1) Pyruvate + Thiamin diphosphate => 2-(alpha-Hydroxyethyl)thiamine diphosphate. Pyruvate + Thiamin diphosphate <=> 2-(alpha-Hydroxyethyl)thiamine diphosphate + CO2 (R00014, EC 1.2.4.1). Catalysed by pyruvate dehydrogenase E1 component subunit alpha: pdhA (STAIW_v1c10410); pyruvate dehydrogenase E1 component subunit beta: pdhB (STAIW_v1c10400).
2) 2-(alpha-Hydroxyethyl)thiamine diphosphate + Enzyme N6-(lipoyl)lysine <=> [Dihydrolipoyllysine-residue acetyltransferase] S-acetyldihydrolipoyllysine + Thiamin diphosphate (R03270, EC 1.2.4.1). Catalysed by pyruvate dehydrogenase E1 component subunit alpha: pdhA; pyruvate dehydrogenase E1 component subunit beta: pdhB.
3) [Dihydrolipoyllysine-residue acetyltransferase] S-acetyldihydrolipoyllysine <=> Acetyl-CoA + Enzyme N6-(dihydrolipoyl)lysine. Acetyl-CoA + Enzyme N6-(dihydrolipoyl)lysine <=> CoA + [Dihydrolipoyllysine-residue acetyltransferase] S-acetyldihydrolipoyllysine (R02569, EC 2.3.1.12). Catalysed by pyruvate dehydrogenase E2 component (dihydrolipoyllysine-residue acetyltransferase): pdhC (STAIW_v1c10390).
Alternative to steps 1-3: Pyruvate => Acetyl-CoA. Pyruvate + CoA + NAD+ <=> Acetyl-CoA + CO2 + NADH + H+ (R00209, EC 1.2.1.104). Catalysed by pyruvate dehydrogenase E1 component subunit alpha: pdhA; pyruvate dehydrogenase E1 component subunit beta: pdhB; dihydrolipoyl dehydrogenase: pdhD (STAIW_v1c10380); pyruvate dehydrogenase E2 component (dihydrolipoyllysine-residue acetyltransferase): pdhC.
4) Enzyme N6-(dihydrolipoyl)lysine <=> Enzyme N6-(lipoyl)lysine. Enzyme N6-(dihydrolipoyl)lysine + NAD+ <=> Enzyme N6-(lipoyl)lysine + NADH + H+ (R07618, EC 1.8.1.4). Catalysed by dihydrolipoyl dehydrogenase: pdhD.

Phosphate acetyltransferase-acetate kinase pathway, acetyl-CoA => acetate (module M00579, complete in this genome):
1) Acetyl-CoA <=> Acetyl phosphate. Acetyl-CoA + Orthophosphate <=> CoA + Acetyl phosphate (R00230, EC 2.3.1.8). Catalysed by phosphate acetyltransferase: eutD (STAIW_v1c09900).
2) Acetyl phosphate <=> Acetate. ATP + Acetate <=> ADP + Acetyl phosphate (R00315, EC 2.7.2.1). Catalysed by acetate kinase: ackA (STAIW_v1c09890).

Further reactions:
Phosphoenolpyruvate => Pyruvate. ATP + Pyruvate <=> ADP + Phosphoenolpyruvate (R00200, EC 2.7.1.40). Catalysed by pyruvate kinase: pyk (STAIW_v1c02200), pyk (STAIW_v1c02210).
Phosphoenolpyruvate => Pyruvate. Nucleoside triphosphate + Pyruvate <=> NDP + Phosphoenolpyruvate (R02320, EC 2.7.1.40). Catalysed by pyruvate kinase: pyk.
(S)-Lactate <=> Pyruvate. (S)-Lactate + NAD+ <=> Pyruvate + NADH + H+ (R00703, EC 1.1.1.27). Catalysed by L-lactate dehydrogenase: ldh (STAIW_v1c09930).
Ethanol <=> Acetaldehyde. Ethanol + NAD+ <=> Acetaldehyde + NADH + H+ (R00754, EC 1.1.1.1). Catalysed by alcohol dehydrogenase, propanol-preferring: STAIW_v1c00390.
(R)-S-Lactoylglutathione => (R)-Lactate. (R)-S-Lactoylglutathione + H2O <=> Glutathione + (R)-Lactate (R01736, EC 3.1.2.6). Catalysed by hydroxyacylglutathione hydrolase: STAIW_v1c03740, STAIW_v1c06330.

Modules complete in this genome:
Phosphate acetyltransferase-acetate kinase pathway, acetyl-CoA => acetate (M00579)
Pyruvate oxidation, pyruvate => acetyl-CoA (M00307)
